# Citrate cycle (TCA cycle) - Haemophilus parainfluenzae
KEGG pathway hpr00020
Organism: Haemophilus parainfluenzae (Prokaryotes > Bacteria > other Gammaproteobacteria > Haemophilus)
The steps and any description are KEGG's general ones. This genome's genes are matched to them by orthology.
Class: Metabolism > Carbohydrate metabolism

Citrate cycle, second carbon oxidation, 2-oxoglutarate => oxaloacetate (module M00011, complete in this genome)
(1) 2-Oxoglutarate + Enzyme N6-(lipoyl)lysine => [Dihydrolipoyllysine-residue succinyltransferase] S-succinyldihydrolipoyllysine. 2-Oxoglutarate + Thiamin diphosphate <=> 3-Carboxy-1-hydroxypropyl-ThPP + CO2 (R00621, EC 1.2.4.2). Catalysed by 2-oxoglutarate dehydrogenase E1 component: PARA_15260. Then: 3-Carboxy-1-hydroxypropyl-ThPP + Enzyme N6-(lipoyl)lysine <=> [Dihydrolipoyllysine-residue succinyltransferase] S-succinyldihydrolipoyllysine + Thiamin diphosphate (R03316, EC 1.2.4.2). Catalysed by 2-oxoglutarate dehydrogenase E1 component: PARA_15260. Alternatively: 2-Oxoglutarate + Enzyme N6-(lipoyl)lysine <=> [Dihydrolipoyllysine-residue succinyltransferase] S-succinyldihydrolipoyllysine + CO2 (R01700, EC 1.2.4.2). Catalysed by 2-oxoglutarate dehydrogenase E1 component: PARA_15260.
(2) [Dihydrolipoyllysine-residue succinyltransferase] S-succinyldihydrolipoyllysine <=> Succinyl-CoA + Enzyme N6-(dihydrolipoyl)lysine. Succinyl-CoA + Enzyme N6-(dihydrolipoyl)lysine <=> CoA + [Dihydrolipoyllysine-residue succinyltransferase] S-succinyldihydrolipoyllysine (R02570, EC 2.3.1.61). Catalysed by 2-oxoglutarate dehydrogenase E2 component (dihydrolipoamide succinyltransferase): PARA_15270.
(3) Enzyme N6-(dihydrolipoyl)lysine <=> Enzyme N6-(lipoyl)lysine. Enzyme N6-(dihydrolipoyl)lysine + NAD+ <=> Enzyme N6-(lipoyl)lysine + NADH + H+ (R07618, EC 1.8.1.4). Catalysed by dihydrolipoyl dehydrogenase: PARA_19360.
(4) Succinyl-CoA <=> Succinate. ATP + Succinate + CoA <=> ADP + Orthophosphate + Succinyl-CoA (R00405, EC 6.2.1.5). Catalysed by succinyl-CoA synthetase alpha subunit: PARA_15300; succinyl-CoA synthetase beta subunit: PARA_15290.
(5) Succinate <=> Fumarate. Quinone + Succinate <=> Hydroquinone + Fumarate (R02164, EC 1.3.5.1). Catalysed by succinate dehydrogenase cytochrome b subunit: PARA_05120; succinate dehydrogenase flavoprotein subunit: PARA_09580; succinate dehydrogenase iron-sulfur subunit: PARA_09570; succinate dehydrogenase subunit C: PARA_09560; succinate dehydrogenase subunit D: PARA_09550.
(6) Fumarate <=> (S)-Malate. (S)-Malate <=> Fumarate + H2O (R01082, EC 4.2.1.2). Catalysed by fumarate hydratase, class II: PARA_19800.
(7) (S)-Malate <=> Oxaloacetate. (S)-Malate + NAD+ <=> Oxaloacetate + NADH + H+ (R00342, EC 1.1.1.37). Catalysed by malate dehydrogenase: PARA_14070.

Pyruvate oxidation, pyruvate => acetyl-CoA (module M00307, complete in this genome)
(1) Pyruvate + Thiamin diphosphate => 2-(alpha-Hydroxyethyl)thiamine diphosphate. Pyruvate + Thiamin diphosphate <=> 2-(alpha-Hydroxyethyl)thiamine diphosphate + CO2 (R00014, EC 1.2.4.1). Catalysed by pyruvate dehydrogenase E1 component: PARA_19380.
(2) 2-(alpha-Hydroxyethyl)thiamine diphosphate + Enzyme N6-(lipoyl)lysine <=> [Dihydrolipoyllysine-residue acetyltransferase] S-acetyldihydrolipoyllysine + Thiamin diphosphate (R03270, EC 1.2.4.1). Catalysed by pyruvate dehydrogenase E1 component: PARA_19380.
(3) [Dihydrolipoyllysine-residue acetyltransferase] S-acetyldihydrolipoyllysine <=> Acetyl-CoA + Enzyme N6-(dihydrolipoyl)lysine. Acetyl-CoA + Enzyme N6-(dihydrolipoyl)lysine <=> CoA + [Dihydrolipoyllysine-residue acetyltransferase] S-acetyldihydrolipoyllysine (R02569, EC 2.3.1.12). Catalysed by pyruvate dehydrogenase E2 component (dihydrolipoyllysine-residue acetyltransferase): PARA_19370.
Alternative to steps 1-3: Pyruvate => Acetyl-CoA. Pyruvate + CoA + NAD+ <=> Acetyl-CoA + CO2 + NADH + H+ (R00209, EC 1.2.1.104). Catalysed by pyruvate dehydrogenase E1 component: PARA_19380; dihydrolipoyl dehydrogenase: PARA_19360; pyruvate dehydrogenase E2 component (dihydrolipoyllysine-residue acetyltransferase): PARA_19370.
(4) Enzyme N6-(dihydrolipoyl)lysine <=> Enzyme N6-(lipoyl)lysine. Reaction R07618 (PARA_19360), as in step 3 of module M00011.

Further reactions
Oxaloacetate => Phosphoenolpyruvate. ATP + Oxaloacetate <=> ADP + Phosphoenolpyruvate + CO2 (R00341, EC 4.1.1.49). Catalysed by phosphoenolpyruvate carboxykinase (ATP): PARA_03730.

Modules complete in this genome
Citrate cycle, second carbon oxidation, 2-oxoglutarate => oxaloacetate (M00011)
Gluconeogenesis, oxaloacetate => fructose-6P (M00003)
Pyruvate oxidation, pyruvate => acetyl-CoA (M00307)
